Pathway: Sulfur metabolism - Aeromicrobium sp. A1-2
KEGG pathway aeb00920
Organism: Aeromicrobium sp. A1-2 (Prokaryotes > Bacteria > Actinomycetota > Aeromicrobium)
Genes are placed on KEGG's reference pathway by orthology. The organism may not use every step.
Class: Metabolism > Energy metabolism

Sulfur is an essential element for life and the metabolism of organic sulfur compounds plays an important role in the global sulfur cycle. Sulfur occurs in various oxidation states ranging from +6 in sulfate to -2 in sulfide (H2S). Sulfate reduction can occur in both an energy consuming assimilatory pathway and an energy producing dissimilatory pathway. The assimilatory pathway, which is found in a wide range of organisms, produces reduced sulfur compounds for the biosynthesis of S-containing amino acids and does not lead to direct excretion of sulfide. In the dissimilatory pathway, which is restricted to obligatory anaerobic bacterial and archaeal lineages, sulfate (or sulfur) is the terminal electron acceptor of the respiratory chain producing large quantities of inorganic sulfide. Both pathways start from the activation of sulfate by reaction with ATP to form adenylyl sulfate (APS). In the assimilatory pathway APS is converted to 3'-phosphoadenylyl sulfate (PAPS) and then reduced to sulfite, and sulfite is further reduced to sulfide by the assimilatory sulfite reductase. In the dissimilatory pathway APS is directly reduced to sulfite, and sulfite is further reduced to sulfide by the dissimilatory sulfite reductase. The capacity for oxidation of sulfur is quite widespread among bacteria and archaea, comprising phototrophs and chemolithoautotrophs. The SOX (sulfur-oxidation) system is a well-known sulfur oxidation pathway and is found in both photosynthetic and non-photosynthetic sulfur-oxidizing bacteria. Green sulfur bacteria and purple sulfur bacteria carry out anoxygenic photosynthesis with reduced sulfur compounds such as sulfide and elemental sulfur, as well as thiosulfate (in some species with the SOX system), as the electron donor for photoautotrophic growth. In some chemolithoautotrophic sulfur oxidizers (such as Thiobacillus denitrificans), it has been suggested that dissimilatory sulfur reduction enzymes operate in the reverse direction, forming a sulfur oxidation pathway from sulfite to APS and then to sulfate.

Assimilatory sulfate reduction, sulfate => H2S (module M00176, partly present)
1. Sulfate <=> Adenylyl sulfate. ATP + Sulfate <=> Diphosphate + Adenylyl sulfate (R00529, EC 2.7.7.4). Catalysed by sulfate adenylyltransferase subunit 1: C6I20_07100; sulfate adenylyltransferase subunit 2: C6I20_07095.
2. Adenylyl sulfate => 3'-Phosphoadenylyl sulfate. Reaction R00509. No gene is listed for this step.
3. 3'-Phosphoadenylyl sulfate => Sulfite. Thioredoxin + 3'-Phosphoadenylyl sulfate <=> Thioredoxin disulfide + Sulfite + Adenosine 3',5'-bisphosphate (R02021, EC 1.8.4.8). Catalysed by phosphoadenosine phosphosulfate reductase: C6I20_07090.
4. Sulfite <=> Hydrogen sulfide. Hydrogen sulfide + 6 Oxidized ferredoxin + 3 H2O <=> Sulfite + 6 Reduced ferredoxin + 6 H+ (R00859, EC 1.8.7.1). Catalysed by sulfite reductase (ferredoxin): C6I20_09375.

Further reactions
- O-Acetyl-L-serine + Hydrogen sulfide => L-Cysteine. O-Acetyl-L-serine + Hydrogen sulfide <=> L-Cysteine + Acetate (R00897, EC 2.5.1.47). Catalysed by cysteine synthase: C6I20_00885.
- Thiosulfate => Tetrathionate. 2 Thiosulfate + Decylubiquinone <=> Tetrathionate + Decylubiquinol (R07177, EC 1.8.5.2). Catalysed by thiosulfate dehydrogenase (quinone) large subunit: C6I20_16460.
- O-Succinyl-L-homoserine + Hydrogen sulfide => Succinate + L-Homocysteine. O-Succinyl-L-homoserine + Hydrogen sulfide <=> L-Homocysteine + Succinate (R01288, EC 2.5.1.48). Catalysed by cystathionine gamma-synthase: C6I20_04740, C6I20_09475.
- Hydrogen sulfide => Polysulfide. n Hydrogen sulfide + n Quinone <=> Polysulfide + n Hydroquinone (R10152, EC 1.8.5.4). Catalysed by sulfide:quinone oxidoreductase: C6I20_03615.
- Thiosulfate => Sulfite. Thiosulfate + Cyanide ion <=> Sulfite + Thiocyanate (R01931, EC 2.8.1.1). Catalysed by thiosulfate/3-mercaptopyruvate sulfurtransferase: C6I20_13335, C6I20_13845.
- L-Homoserine => O-Succinyl-L-homoserine. Succinyl-CoA + L-Homoserine <=> CoA + O-Succinyl-L-homoserine (R01777, EC 2.3.1.46). Catalysed by homoserine O-acetyltransferase/O-succinyltransferase: C6I20_16150.
- Alkanesulfonate => Sulfite. Alkanesulfonate + Reduced FMN + Oxygen <=> Aldehyde + FMN + Sulfite + H2O (R07210, EC 1.14.14.5). Catalysed by FMN reductase: C6I20_14785.
- Methanesulfonic acid => Sulfite. Methanesulfonic acid + Reduced FMN + Oxygen <=> FMN + Sulfite + H2O + Formaldehyde (R10206, EC 1.14.14.34, 1.14.14.5). Catalysed by FMN reductase: C6I20_14785.

Other genes on the map
- C6I20_02060: sulfate ABC transporter substrate-binding protein [K23163]
- cysT (C6I20_02055): sulfate ABC transporter permease subunit CysT [K02046]
- C6I20_02050: sulfate ABC transporter [K02047]
- C6I20_02045: sulfate ABC transporter ATP-binding protein [K02045; EC 7.3.2.3]
